Nitrotoluene degradation - Caldimicrobium thiodismutans
KEGG pathway cthi00633
Organism: Caldimicrobium thiodismutans (Prokaryotes > Bacteria > Thermodesulfobacteriota > Caldimicrobium)
Derived from the reference map by orthology, which does not show that the pathway is active here.
Class: Metabolism > Xenobiotics biodegradation and metabolism

## Reactions
  2,4-Diamino-6-nitrotoluene <=> 2,4-Diamino-6-hydroxylaminotoluene (R08034, EC 1.12.99.6, 1.2.7.1, 1.2.7.4). Catalysed by pyruvate ferredoxin oxidoreductase alpha subunit: THC_0010; pyruvate ferredoxin oxidoreductase beta subunit: THC_0011; pyruvate ferredoxin oxidoreductase delta subunit: THC_0009; pyruvate ferredoxin oxidoreductase gamma subunit: THC_0008; anaerobic carbon-monoxide dehydrogenase catalytic subunit: THC_1754; hydrogenase large subunit: THC_1360; hydrogenase small subunit: THC_1361.
  2,4-Diamino-6-hydroxylaminotoluene <=> 2,4,6-Triaminotoluene (R08035, EC 1.8.1.22). Catalysed by dissimilatory sulfite reductase alpha subunit: THC_0449; dissimilatory sulfite reductase beta subunit: THC_0450.

## Compounds on the reference map, across all species
4-Cresol; (S)-Methylmalonate semialdehyde; 2,4-Dinitrotoluene; 2,4-Diaminotoluene; Trinitrotoluene; 4-Hydroxylamino-2,6-dinitrotoluene; 2-Hydroxylamino-4,6-dinitrotoluene; 4-Amino-2,6-dinitrotoluene; 2-Amino-4,6-dinitrotoluene; 2,4-Diamino-6-nitrotoluene; 2,6-Diamino-4-nitrotoluene; 2-Amino-4-nitrotoluene; 2,4-Diamino-6-hydroxylaminotoluene; 2,4,6-Triaminotoluene; 2,4,6-Trihydroxytoluene; 2,4-Dihydroxylamino-6-nitrotoluene; 4-Amino-2-hydroxylamino-6-nitrotoluene; 4,4',6,6'-Tetranitro-2,2'-azoxytoluene; 2,4',6,6'-Tetranitro-2',4-azoxytoluene; 2,2',6,6'-Tetranitro-4,4'-azoxytoluene; 2-Amino-5-hydroxyl-4-hydroxylamino-6-nitrotoluene; 4-Acetamido-2-amino-6-nitrotoluene; 4-Methyl-5-nitrocatechol; 2-Hydroxy-5-methylquinone; 2,4,5-Trihydroxytoluene; cis,cis-2,4-Dihydroxy-5-methyl-6-oxo-2,4-hexadienoate; 4-Amino-2-nitrotoluene

## Related pathways
  Valine, leucine and isoleucine degradation
